Fructose and mannose metabolism in Rhodovulum sulfidophilum DSM 1374
Subsystem of EMBL GEMs Rhodovulum sulfidophilum DSM 1374, a genome-scale metabolic model of Rhodovulum sulfidophilum DSM 1374. It holds 3 reactions and 4 genes.
The model file names no subsystems; reactions are grouped by the subsystem or pathway that their identifiers have in BiGG, VMH, KEGG or MetaCyc, so a group may be only a fragment of its pathway.

1. D Fructose 1 phosphate D glyceraldehyde 3 phosphate lyase (FBA2), EC 4.1.2.13
   D-Fructose 1-phosphate <=> Dihydroxyacetone phosphate + D-Glyceraldehyde  (cytosol)
   Genes: lsrF or fba

2. Mannose 1 phosphate guanylyltransferase (MAN1PT), EC 2.7.7.13
   GTP + H+ + D-Mannose 1-phosphate => GDP-D-mannose + Diphosphate  (cytosol)
   Genes: A6W98_RS03485

3. D sorbitol dehydrogenase  D fructose producing (SBTD_D2), EC 1.1.1.15
   NAD+ + D-Sorbitol => D-Fructose + H+ + NADH  (cytosol)
   Genes: A6W98_RS10465